KBase model GCF_000968175.1: Thiamine metabolism
Organism: Xenorhabdus poinarii G6
6 reactions and 5 genes.
The model file names no subsystems; reactions are grouped by the subsystem or pathway that their identifiers have in BiGG, VMH, KEGG or MetaCyc, so a group may be only a fragment of its pathway.

- ATP + Toxopyrimidine <-> ADP + H+ + 4-Amino-5-phosphomethyl-2-methylpyrimidine in the cytosol. ATP:4-amino-5-hydroxymethyl-2-methylpyrimidine 5-phosphotransferase (EC 2.7.1.49), encoded by XPG1_RS06505.
- ATP + H+ + 4-Amino-5-phosphomethyl-2-methylpyrimidine <-> ADP + 4-Amino-2-methyl-5-diphosphomethylpyrimidine in the cytosol. ATP:4-amino-2-methyl-5-phosphomethylpyrimidine phosphotransferase (EC 2.7.4.7), encoded by XPG1_RS06505.
- 4-Methyl-5--2-phosphoethyl-thiazole + 4-Amino-2-methyl-5-diphosphomethylpyrimidine <-> PPi + Thiamine phosphate in the cytosol. 2-methyl-4-amino-5-hydroxymethylpyrimidine-diphosphate:4-methyl-5-(2-phosphoethyl)-thiazole 2-methyl-4-aminopyridine-5-methenyltransferase (EC 2.5.1.3), encoded by XPG1_RS14170.
- ATP + H+ + Thiamine phosphate <-> ADP + TPP in the cytosol. ATP:thiamin-phosphate phosphotransferase (EC 2.7.4.16), encoded by XPG1_RS01950.
- ATP + Thiamin <-> ADP + H+ + Thiamine phosphate in the cytosol. ATP:thiamine phosphotransferase (EC 2.7.1.89), encoded by XPG1_RS06015.
- Pyruvate + H+ + Glyceraldehyde3-phosphate -> CO2 + 1-deoxy-D-xylulose5-phosphate in the cytosol. 1-Deoxy-D-xylulose-5-phosphate pyruvate-lyase (carboxylating) (EC 2.2.1.7), encoded by XPG1_RS01995.

Genes: XPG1_RS14170, XPG1_RS06505, XPG1_RS01995, XPG1_RS01950, XPG1_RS06015